Histidine metabolism in Donghicola eburneus DSM 29127
Subsystem of EMBL GEMs Donghicola eburneus DSM 29127, a genome-scale metabolic model of Donghicola eburneus DSM 29127. It holds 12 reactions and 12 genes.
The model file names no subsystems; reactions are grouped by the subsystem or pathway that their identifiers have in BiGG, VMH, KEGG or MetaCyc, so a group may be only a fragment of its pathway.

1. Allantoate amidinohydrolase  reversible, EC 3.5.3.4
   Allantoate + H2O <=> (-)-Ureidoglycolate + Urea  (cytosol)

2. N-Formyl-L-glutamate amidohydrolase, EC 3.5.1.68
   H2O + N-Formyl-L-glutamate => Formate + L-Glutamate + 2 H+  (cytosol)
   Genes: WP_072709371.1

3. Histidinol-phosphate transaminase, EC 2.6.1.9
   L-Glutamate + 3-(Imidazol-4-yl)-2-oxopropyl phosphate => 2-Oxoglutarate + L-Histidinol phosphate  (cytosol)
   Genes: WP_072704788.1

4. Histidinol-phosphatase, EC 3.1.3.15
   H2O + L-Histidinol phosphate => L-Histidinol + Phosphate  (cytosol)
   Genes: WP_072709879.1

5. Histidinol dehydrogenase, EC 1.1.1.23
   H2O + L-Histidinol + 2 NAD+ => 3 H+ + L-Histidine + 2 NADH  (cytosol)
   Genes: WP_092464808.1

6. Phosphoribosylpyrophosphate synthetase, EC 2.7.6.1
   ATP + Alpha-D-Ribose 5-phosphate <=> AMP + H+ + 5-Phospho-alpha-D-ribose 1-diphosphate  (cytosol)
   Genes: WP_072704836.1

7. ATP phosphoribosyltransferase, EC 2.4.2.17
   ATP + 5-Phospho-alpha-D-ribose 1-diphosphate => Diphosphate + 1-(5-Phosphoribosyl)-ATP  (cytosol)
   Genes: WP_072707617.1

8. Phosphoribosyl-ATP pyrophosphatase, EC 3.6.1.31
   H2O + 1-(5-Phosphoribosyl)-ATP => H+ + Diphosphate + 1-(5-Phosphoribosyl)-AMP  (cytosol)
   Genes: WP_072705861.1 or WP_072706531.1

9. Phosphoribosyl-AMP cyclohydrolase, EC 3.5.4.19
   H2O + 1-(5-Phosphoribosyl)-AMP => 1-(5-Phosphoribosyl)-5-[(5-phosphoribosylamino)methylideneamino]imidazole-4-carboxamide  (cytosol)
   Genes: WP_072705861.1 or WP_072706531.1

10. 1-(5-phosphoribosyl)-5-[(5-phosphoribosylamino)methylideneamino)imidazole-4-carboxamide isomerase, EC 5.3.1.16
   1-(5-Phosphoribosyl)-5-[(5-phosphoribosylamino)methylideneamino]imidazole-4-carboxamide <=> 5-[(5-phospho-1-deoxyribulos-1-ylamino)methylideneamino]-1-(5-phosphoribosyl)imidazole-4-carboxamide  (cytosol)
   Genes: WP_072705863.1

11. Imidazole-glycerol-3-phosphate synthase, EC 4.1.3.-
   L-Glutamine + 5-[(5-phospho-1-deoxyribulos-1-ylamino)methylideneamino]-1-(5-phosphoribosyl)imidazole-4-carboxamide => 5-Amino-1-(5-Phospho-D-ribosyl)imidazole-4-carboxamide + D-erythro-1-(Imidazol-4-yl)glycerol 3-phosphate + L-Glutamate + H+  (cytosol)
   Genes: WP_072705862.1 and WP_072705865.1

12. Imidazoleglycerol-phosphate dehydratase, EC 4.2.1.19
   D-erythro-1-(Imidazol-4-yl)glycerol 3-phosphate => H2O + 3-(Imidazol-4-yl)-2-oxopropyl phosphate  (cytosol)
   Genes: WP_072705866.1